Biotin biosynthesis in Actinomadura spongiicola

Class: Cofactor biosynthesis. Proteins placed by automatic annotation (unreviewed entries).

Sub-pathway: 7,8-diaminononanoate from 8-amino-7-oxononanoate (SAM route)
Step 1 of 1: adenosylmethionine--8-amino-7-oxononanoate transaminase (EC 2.6.1.62). Genes: bioA (D0T12_01360, A0A372GQB4)
  (8S)-8-amino-7-oxononanoate + S-adenosyl-L-methionine = S-adenosyl-4-methylsulfanyl-2-oxobutanoate + (7R,8S)-7,8-diammoniononanoate [RHEA:16861]

Sub-pathway: biotin from 7,8-diaminononanoate
Step 1 of 2: dethiobiotin synthase (EC 6.3.3.3). Genes: bioD (D0T12_16040, A0A372GHZ4)
  (7R,8S)-7,8-diammoniononanoate + CO2 + ATP = (4R,5S)-dethiobiotin + ADP + phosphate + 3 H(+) [RHEA:15805]
Step 2 of 2: biotin synthase (EC 2.8.1.6). Genes: bioB (D0T12_22690, A0A372GC81), bioB (D0T12_16045, A0A372GIQ8)
  (4R,5S)-dethiobiotin + (sulfur carrier)-SH + 2 reduced [2Fe-2S]-[ferredoxin] + 2 S-adenosyl-L-methionine = (sulfur carrier)-H + biotin + 2 5'-deoxyadenosine + 2 L-methionine + 2 oxidized [2Fe-2S]-[ferredoxin] [RHEA:22060]
